Organism: Durio zibethinus
Source: MapMan bin assignment (PLAZA 5.0)

Genes assigned to this bin (1):
- Duzib168G0896

MapMan bin: Vesicle trafficking > post-Golgi trafficking > clathrin coated vesicle (CCV) machinery > TPLATE cargo co-adaptor complex > component TML
Identifier: 22.3.1.7.2
Parent bin: Vesicle trafficking > post-Golgi trafficking > clathrin coated vesicle (CCV) machinery > TPLATE cargo co-adaptor complex
